Quorum sensing - Clostridium perfringens ATCC 13124
KEGG pathway cpf02024
Organism: Clostridium perfringens ATCC 13124 (Prokaryotes > Bacteria > Clostridia > Clostridium)
Derived from the reference map by orthology, which does not show that the pathway is active here.
Class: Cellular Processes > Cellular community - prokaryotes

[Interactions and regulation (reference wiring, genes placed by orthology)]
* CPF_1812 [agrD] is linked to CPF_0863 [agrC] via AIP-1/AIP-2/AIP-3.
* luxS is linked to R-THMF (relation type not given).
* CPF_0865 [agrB] is linked to CPF_0863 [agrC] via GBAP.

[Genes]
* luxS (CPF_0171): autoinducer-2 production protein LuxS [K07173; EC 4.4.1.21]
* CPF_1361: RNA chaperone Hfq [K03666]
* kdpE (CPF_1214): DNA-binding response regulator KdpE [K07667]
* CPF_2315: glutamate decarboxylase [K01580; EC 4.1.1.15]
* CPF_1507: glutamate:gamma-aminobutyrate antiporter family protein [K20265]
* CPF_2317: glutamate:gamma aminobutyrate antiporter family protein [K20265]
* CPF_1477: ABC transporter, substrate-binding protein [K02055]
* CPF_1479: ABC transporter, permease protein [K02053]
* CPF_1480: ABC transporter, permease protein [K02054]
* CPF_1478: ABC transporter, ATP-binding protein [K02052]
* ribD (CPF_0546): riboflavin biosynthesis protein RibD [K11752; EC 3.5.4.26, 1.1.1.193]
* CPF_2936: putative membrane protein [K09936]
* CPF_1812: putative lipoprotein [K07800]
* CPF_0865: AgrB family protein [K07813]
* CPF_1813: putative accessory gene regulator protein
* CPF_0863: putative sensor histidine kinase [K07706; EC 2.7.13.3]
* plc (CPF_0042): phospholipase [K16619; EC 3.1.4.3]
